Gria2
Organism: Rattus norvegicus (translated from human by orthology)
Evidence: text mining, prediction, high-throughput screens or automatic expansion of pathway diagrams; not curated as such by hand
Identifier: P19491
Protein name: Glutamate receptor 2

Text-mined or predicted regulation:
1. Phosphorylation at Ser880 by Tbca [REACH, Sparser; PMID 19279258, 20696523, 22466122]; F1M825 [REACH, Sparser; PMID 19279258, 20696523, 22466122]; Prkcg [REACH; PMID 24506432, 31805281]; A6HSQ5 [REACH; PMID 18077702, 34582111]; Camk2g [REACH; PMID 26668821]; Casp3 [REACH, Sparser; PMID 24252411]; Plk2 [REACH, Sparser; PMID 20802490]; Ica1 [REACH; PMID 30699097]; A0A8I6AFJ3 [Sparser; PMID 28194001]; Gria1 [Sparser; PMID 18685023]